A KEGG organism pathway
Organism: Clostridium tagluense (Prokaryotes > Bacteria > Clostridia > Clostridium)
Genes are placed on KEGG's reference pathway by orthology. The organism may not use every step.

Reactions
* D-Ornithine <=> (2R,4S)-2,4-Diaminopentanoate (R02461, EC 5.4.3.5). Catalysed by D-ornithine 4,5-aminomutase subunit beta: LL095_13665; D-ornithine 4,5-aminomutase subunit alpha: LL095_13670.
* (2R,4S)-2,4-Diaminopentanoate <=> 2-Amino-4-oxopentanoic acid. (2R,4S)-2,4-Diaminopentanoate + H2O + NAD+ <=> 2-Amino-4-oxopentanoic acid + Ammonia + NADH + H+ (R04200, EC 1.4.1.12, 1.4.1.26). Catalysed by 2,4-diaminopentanoate dehydrogenase: LL095_13645, LL095_13650.
* (2R,4S)-2,4-Diaminopentanoate <=> 2-Amino-4-oxopentanoic acid. (2R,4S)-2,4-Diaminopentanoate + NADP+ + H2O <=> 2-Amino-4-oxopentanoic acid + NADPH + Ammonia + H+ (R04201, EC 1.4.1.12). Catalysed by 2,4-diaminopentanoate dehydrogenase: LL095_13645, LL095_13650.
* L-Alanine <=> D-Alanine (R00401, EC 5.1.1.1). Catalysed by alanine racemase: alr (LL095_19690).
* D-Alanine => D-Alanyl-D-alanine. ATP + 2 D-Alanine <=> ADP + Orthophosphate + D-Alanyl-D-alanine (R01150, EC 6.3.2.4). Catalysed by D-alanine-D-alanine ligase: LL095_00740, LL095_11305.
* D-Alanine => O-D-Alanyl-poly(ribitol phosphate). ATP + D-Alanine + Poly(ribitol phosphate) <=> AMP + Diphosphate + O-D-Alanyl-poly(ribitol phosphate) (R02718, EC 6.1.1.13). Catalysed by D-alanine--poly(phosphoribitol) ligase subunit 1: dltA (LL095_01390); D-alanine--poly(phosphoribitol) ligase subunit 2: dltC (LL095_01400).
* D-Glutamine => D-Glutamate. D-Glutamine + H2O <=> D-Glutamate + Ammonia (R01579, EC 3.5.1.2). Catalysed by glutaminase: glsA (LL095_15930).
* D-Glutamate => UDP-N-acetylmuramoyl-L-alanyl-D-glutamate. ATP + UDP-N-acetylmuramoyl-L-alanine + D-Glutamate <=> ADP + Orthophosphate + UDP-N-acetylmuramoyl-L-alanyl-D-glutamate (R02783, EC 6.3.2.9). Catalysed by UDP-N-acetylmuramoylalanine--D-glutamate ligase: murD (LL095_21185).
* N-Acetyl-D-glutamate <=> N-Acetyl-L-glutamate (R13097, EC 5.1.1.25). Catalysed by L-Ala-D/L-Glu epimerase / N-acetyl-D-glutamate racemase: LL095_19485.
* L-Glutamate <=> D-Glutamate (R00260, EC 5.1.1.3). Catalysed by glutamate racemase: murI (LL095_21610).
* D-Serine <=> Pyruvate. D-Serine <=> Pyruvate + Ammonia (R00221, EC 4.3.1.18). Catalysed by D-serine dehydratase: LL095_03830.
* L-Ornithine <=> D-Ornithine (R00672, EC 5.1.1.12). Catalysed by ornithine racemase: LL095_07870, LL095_13655.
* D-Cysteine => Pyruvate. D-Cysteine + H2O <=> Hydrogen sulfide + Ammonia + Pyruvate (R01874, EC 4.4.1.15). Catalysed by D-cysteine desulfhydrase: LL095_03125.
* L-Proline <=> D-Proline (R01255, EC 5.1.1.4). Catalysed by proline racemase: LL095_01060.
* D-Proline => 5-Aminopentanoate. 5-Aminopentanoate <=> D-Proline (R02825, EC 1.21.4.1, 1.4.1.12). Catalysed by D-proline reductase (dithiol) PrdA: prdA (LL095_01035); D-proline reductase (dithiol) PrdB: prdB (LL095_01045); 2,4-diaminopentanoate dehydrogenase: LL095_13645, LL095_13650.
* LL-2,6-Diaminoheptanedioate <=> meso-2,6-Diaminoheptanedioate (R02735, EC 5.1.1.7). Catalysed by diaminopimelate epimerase: dapF (LL095_14805).
* meso-2,6-Diaminoheptanedioate => L-Lysine. meso-2,6-Diaminoheptanedioate <=> L-Lysine + CO2 (R00451, EC 4.1.1.20). Catalysed by diaminopimelate decarboxylase: lysA (LL095_19375).
* D-Lysine <=> (2R,5S)-2,5-Diaminohexanoate (R02852, EC 5.4.3.3). Catalysed by beta-lysine 5,6-aminomutase alpha subunit: LL095_01380; beta-lysine 5,6-aminomutase beta subunit: LL095_01385.
* (2R,5S)-2,5-Diaminohexanoate => 2-Amino-5-oxohexanoate. (2R,5S)-2,5-Diaminohexanoate + H2O + NAD+ <=> 2-Amino-5-oxohexanoate + Ammonia + NADH + H+ (R04687, EC 1.4.1.12). Catalysed by 2,4-diaminopentanoate dehydrogenase: LL095_13645, LL095_13650.
* (2R,5S)-2,5-Diaminohexanoate => 2-Amino-5-oxohexanoate. (2R,5S)-2,5-Diaminohexanoate + H2O + NADP+ <=> 2-Amino-5-oxohexanoate + Ammonia + NADPH + H+ (R04688, EC 1.4.1.12). Catalysed by 2,4-diaminopentanoate dehydrogenase: LL095_13645, LL095_13650.

The pathway described above: D-Amino acid metabolism - Clostridium tagluense
KEGG pathway ctag00470
Class: Metabolism > Metabolism of other amino acids
